3',5'-cyclic AMP degradation in Zosterops hypoxanthus

Class: Purine metabolism. Proteins placed by automatic annotation (unreviewed entries).

Sub-pathway: AMP from 3',5'-cyclic AMP
Step 1 of 1: 3',5'-cyclic-AMP phosphodiesterase (EC 3.1.4.53). Genes: Pde4b (ZOSHYP_R14054, A0A7L2KE18), Pde8b (ZOSHYP_R09732, A0A7L2KL54), Pde4d_0 (ZOSHYP_R08310, A0A7L2KVP9)
  3',5'-cyclic AMP + H2O = AMP + H(+) [RHEA:25277]
